Organism: Cucumis sativus L.
Source: MapMan bin assignment (PLAZA 5.0)

Genes assigned to this bin (2):
- CsaV3_3G017070
- CsaV3_7G034220

MapMan bin: Vesicle trafficking > post-Golgi trafficking > target membrane fusion > membrane fusion complexes > R-type SNARE longin components > SEC22-group component
Identifier: 22.3.5.1.5.3
Parent bin: Vesicle trafficking > post-Golgi trafficking > target membrane fusion > membrane fusion complexes > R-type SNARE longin components
